Protein biosynthesis > ribosome biogenesis > large ribosomal subunit (LSU) > LSU processome > pre-60S ribosomal subunit nuclear assembly > PES-BOP1-WDR12 (PeBoW) complex
Eucalyptus grandis, MapMan bin assignment (PLAZA 5.0)

Identifier: 17.1.2.2.1.10
Parent bin: Protein biosynthesis > ribosome biogenesis > large ribosomal subunit (LSU) > LSU processome > pre-60S ribosomal subunit nuclear assembly
Child terms with annotated genes: Protein biosynthesis > ribosome biogenesis > large ribosomal subunit (LSU) > LSU processome > pre-60S ribosomal subunit nuclear assembly > PES-BOP1-WDR12 (PeBoW) complex > component PES (1); Protein biosynthesis > ribosome biogenesis > large ribosomal subunit (LSU) > LSU processome > pre-60S ribosomal subunit nuclear assembly > PES-BOP1-WDR12 (PeBoW) complex > component BOP1 (1); Protein biosynthesis > ribosome biogenesis > large ribosomal subunit (LSU) > LSU processome > pre-60S ribosomal subunit nuclear assembly > PES-BOP1-WDR12 (PeBoW) complex > component WDR12 (1)

Protein biosynthesis > ribosome biogenesis > large ribosomal subunit (LSU) > LSU processome > pre-60S ribosomal subunit nuclear assembly > PES-BOP1-WDR12 (PeBoW) complex > component PES (1):
LOC104419226

Protein biosynthesis > ribosome biogenesis > large ribosomal subunit (LSU) > LSU processome > pre-60S ribosomal subunit nuclear assembly > PES-BOP1-WDR12 (PeBoW) complex > component BOP1 (1):
- LOC104452586 (ribosome biogenesis protein BOP1 homolog)

Protein biosynthesis > ribosome biogenesis > large ribosomal subunit (LSU) > LSU processome > pre-60S ribosomal subunit nuclear assembly > PES-BOP1-WDR12 (PeBoW) complex > component WDR12 (1):
LOC104419420
